# Fanconi anemia pathway - Megalobrama amblycephala (Wuchang bream)
KEGG pathway mamb03460
Organism: Megalobrama amblycephala (Wuchang bream) (Eukaryotes > Animals > Fishes > Cypriniformes)
Projected from a reference pathway through KEGG orthologs, so not all of it need apply to this organism.
Class: Genetic Information Processing > Replication and repair

[Interactions and regulation (reference wiring, genes placed by orthology)]
- The complex of 125263626 [ATRIP] + atr phosphorylates fancm, fanca, fancg and fanci.
- fancm binds faap24 and cenps/cenpx.
- faap24 binds telo2.
- telo2 activates atr.
- The complex of usp1 + wdr48b/wdr48a inhibits fancl.
- The complex of fancm + fancg + fancl + faap100 + fanca + 125260621 [UBE2T] + cenps/cenpx + fancc + faap24 + hes4/hes1 + fance + fancf ubiquitinates fanci and fancd2.
- fancd2 activates brca2 and fan1.
- brca2 activates rad51.
- fan1 activates the complex of mlh1 + pms2.
- The complex of blm + rmi1 + rmi2 + top3b/top3a binds fancm and rpa1/rpa2/rpa3.
- brip1 binds the complex of palb2 + brca2.
- brip1 activates the complex of mlh1 + pms2.
- The complex of palb2 + brca2 activates rad51c.

[Genes]
- 125261539: LOW QUALITY PROTEIN: DNA polymerase zeta catalytic subunit-like [K02350; EC 2.7.7.7]
- top3b (125267339): DNA topoisomerase 3-beta-1 [K03165; EC 5.6.2.1]
- top3a (125269379): DNA topoisomerase 3-alpha [K03165; EC 5.6.2.1]
- polh (125277525): DNA polymerase eta isoform X1 [K03509; EC 2.7.7.7]
- poli (125267224): DNA polymerase iota [K03510; EC 2.7.7.7]
- polk (125267450): DNA polymerase kappa isoform X1 [K03511; EC 2.7.7.7]
- rev1 (125270513): DNA repair protein REV1 [K03515; EC 2.7.7.-]
- rad51 (125278486): DNA repair protein RAD51 homolog 1 [K04482]
- hes4 (125260462): hairy-related 9 [K06054]
- hes1 (125273691): hairy-related 6 [K06054]
- atr (125250462): LOW QUALITY PROTEIN: serine/threonine-protein kinase ATR [K06640; EC 2.7.11.1]
- rpa1 (125249165): replication protein A 70 kDa DNA-binding subunit [K07466]
- mlh1 (125276705): DNA mismatch repair protein MLH1 [K08734]
- brca2 (125248529): LOW QUALITY PROTEIN: breast cancer type 2 susceptibility protein [K08775]
- mus81 (125265506): crossover junction endonuclease MUS81 [K08991; EC 3.1.22.-]
- slx4 (125263712): structure-specific endonuclease subunit SLX4 [K10484]
- fancl (125276939): E3 ubiquitin-protein ligase FANCL isoform X1 [K10606; EC 2.3.2.27]
- rpa2 (125242833): replication factor A2 [K10739]
- rpa3 (125274720): replication factor A3 [K10740]
- ercc4 (125255603): DNA excision repair protein ERCC-4 [K10848; EC 3.1.-.-]
- ercc1 (125270383): DNA excision repair protein ERCC-1 [K10849]
- pms2 (125254999): DNA mismatch repair protein PMS2 [K10858]
- rad51c (125262207): RAD51-like protein 2 [K10870]
- fanca (125247244): fanconi anemia group A protein [K10888]
- fancc (125279701): fanconi anemia group C protein [K10890]
- fancd2 (125273428): fanconi anemia group D2 protein [K10891]
- fance (125279645): fanconi anemia group E protein [K10892]
- fancf (125247112): fanconi anemia group F protein [K10893]
- fancg (125267025): fanconi anemia group G protein [K10894]
- fanci (125247398): fanconi anemia group I protein [K10895]
- fancm (125269206): fanconi anemia group M protein [K10896]
- palb2 (125272723): partner and localizer of BRCA2 [K10897]
- faap24 (125246586): fanconi anemia-associated protein [K10898]
- blm (125253821): Bloom syndrome protein homolog isoform X1 [K10901; EC 5.6.2.4]
- 125263626: ATR interacting protein [K10905]
- rmi1 (125280347): RecQ-mediated genome instability protein 1 [K10990]
- faap100 (125254929): fanconi anemia core complex 100 kDa subunit [K10993]
- telo2 (125258153): telomere length regulation protein TEL2 homolog [K11137]
- cenps (125273484): centromere protein S [K11511]
- usp1 (125273986): ubiquitin carboxyl-terminal hydrolase 1 [K11832; EC 3.4.19.12]
- 125260621: ubiquitin-conjugating enzyme E2 T [K13960; EC 2.3.2.23]
- slx1b (125265615): structure-specific endonuclease subunit SLX1 [K15078; EC 3.6.1.-]
- cenpx (125243733): centromere protein X [K15360]
- wdr48b (125251390): WD repeat-containing protein 48 [K15361]
- wdr48a (125257907): WD repeat-containing protein 48 [K15361]
- brip1 (125248518): Fanconi anemia group J protein isoform X1 [K15362; EC 5.6.2.3]
- fan1 (125254378): LOW QUALITY PROTEIN: fanconi-associated nuclease 1 [K15363; EC 3.1.21.-, 3.1.4.1]
- rmi2 (125270028): RecQ-mediated genome instability protein 2 [K15365]
- poln (125264531): DNA polymerase nu [K16618; EC 2.7.7.7]
